Acarbose and validamycin biosynthesis - Pseudomonas trivialis
KEGG pathway ptv00525
Organism: Pseudomonas trivialis (Prokaryotes > Bacteria > other Gammaproteobacteria > Pseudomonas)
Projected from a reference pathway through KEGG orthologs, so not all of it need apply to this organism.
Class: Metabolism > Biosynthesis of other secondary metabolites

Reactions:
D-Glucose 1-phosphate => dTDP-glucose. dTTP + D-Glucose 1-phosphate <=> Diphosphate + dTDP-glucose (R02328, EC 2.7.7.24). Catalysed by glucose-1-phosphate thymidylyltransferase: AA957_13005.
dTDP-glucose => dTDP-4-oxo-6-deoxy-D-glucose. dTDP-glucose <=> dTDP-4-oxo-6-deoxy-D-glucose + H2O (R06513, EC 4.2.1.46). Catalysed by dTDP-glucose 4,6-dehydratase: AA957_13000.

Compounds on the reference map, across all species:
D-Glucose 1-phosphate; dTDP-glucose; dTDP-4-amino-4,6-dideoxy-D-glucose; Acarbose; dTDP-4-oxo-6-deoxy-D-glucose; Validamycin A; 2-epi-5-epi-Valiolone; 2-epi-5-epi-Valiolone 7-phosphate; 5-epi-Valiolone 7-phosphate; 5-epi-Valiolone; 2-Keto-5-epi-valiolone; Valienone; Valienone 7-phosphate; Salbostatin; Cetoniacytone A; Validoxylamine A; alpha-D-Sedoheptulopyranose 7-phosphate; Acarbose 7IV-phosphate; 5-epi-Valiolol 7-phosphate; 1-epi-Valienol 7-phosphate; 1,7-Diphospho-1-epi-valienol; NDP-1-epi-valienol 7-phosphate; dTDP-acarviose-7-phosphate; 1-epi-Valienol 1-phosphate; NDP-1-epi-valienol; Salbostatin 6'-phosphate; Validamine 7-phosphate; Validone 7-phosphate; Validoxylamine A 7'-phosphate; 2-Amino-5-epi-valiolone; 2-Aminovalienone; Cetoniacytone B; Validamycin B; Valienol 1-phosphate; GDP-valienol; Valienol 7-phosphate

Related pathways:
Pentose phosphate pathway; Amino sugar and nucleotide sugar metabolism
